7,8-dihydroneopterin triphosphate biosynthesis in Flavobacterium fryxellicola

Class: Cofactor biosynthesis. Proteins placed by automatic annotation (unreviewed entries).

Sub-pathway: 7,8-dihydroneopterin triphosphate from GTP
Step 1 of 1: GTP cyclohydrolase I (EC 3.5.4.16). Genes: folE (FBFR_05055, A0A162P655), folE (FBFR_14400, A0A167ULP7)
  GTP + H2O = 7,8-dihydroneopterin 3'-triphosphate + formate + H(+) [RHEA:17473]
